Organism: Methylovorus glucosotrophus SIP3-4. Proteins placed by automatic annotation (unreviewed entries).

Sub-pathway: oxaloacetate from (S)-malate (quinone route)
Step 1 of 1: malate dehydrogenase (quinone) (EC 1.1.5.4). Genes: mqo (Msip34_0010, C6X7L7)
  (S)-malate + a quinone = a quinol + oxaloacetate [RHEA:46012]

Sub-pathway: isocitrate from oxaloacetate
Step 1 of 2: citrate synthase (unknown stereospecificity) (EC 2.3.3.16); citrate (Si)-synthase (EC 2.3.3.1). Genes: Msip34_0064 (C6X843)
  oxaloacetate + acetyl-CoA + H2O = citrate + CoA + H(+) [RHEA:16845]
Step 2 of 2: aconitate hydratase (EC 4.2.1.3); 2-methylisocitrate dehydratase (EC 4.2.1.99). Genes: Msip34_0996 (C6XCG8)
  citrate = D-threo-isocitrate [RHEA:10336]
  (2S,3R)-3-hydroxybutane-1,2,3-tricarboxylate = 2-methyl-cis-aconitate + H2O [RHEA:17941]

Sub-pathway: succinate from succinyl-CoA (ligase route)
Step 1 of 1: succinate--CoA ligase (ADP-forming) (EC 6.2.1.5); succinate--CoA ligase (GDP-forming) (EC 6.2.1.4). Genes: sucC (Msip34_0905, C6XC78), sucD (Msip34_0906, C6XC79)
  succinate + ATP + CoA = succinyl-CoA + ADP + phosphate [RHEA:17661]
  GTP + succinate + CoA = succinyl-CoA + GDP + phosphate [RHEA:22120]

Pathway: tricarboxylic acid cycle (carbohydrate metabolism) in Methylovorus glucosotrophus SIP3-4.
